S-adenosylmethioninamine biosynthesis in Dothistroma septosporum NZE10

Class: Amine and polyamine biosynthesis. Proteins placed by automatic annotation (unreviewed entries).

Other members. Genes: DOTSEDRAFT_173671 (M2YMC2)
